# B2RZD1
Organism: Rattus norvegicus (translated from human by orthology)
Identifier: B2RZD1

Regulation collected from pathway and interaction resources:
- A0A0G2JSI8 regulates transcription of B2RZD1 [HTRIdb; PMID 20610535]
- Esr1 induces transcription of B2RZD1 [DoRothEA-A, HTRI, HTRIdb, PAZAR, DoRothEA confidence A; PMID 20034404]
- Binding partners, no direction known: A0A0G2JUJ9 [HINT, HPRD; PMID 10799540, 35271311]; Bcap31 [IntAct, Lit-BM-17; PMID 18555783]; Get3 [BioGRID, HINT; PMID 22505607, 20676083]; Ssr1 [HINT, SPIKE; PMID 17380188, 35271311]